Organism: Mariniradius saccharolyticus AK6. Proteins placed by automatic annotation (unreviewed entries).

Other members. Genes: efp (C943_00181, M7XLR8)

Pathway: polypeptide chain elongation (protein biosynthesis) in Mariniradius saccharolyticus AK6.
